EMBL GEMs Mycobacterium gordonae DSM 44160: Lysine metabolism
Organism: Mycobacterium gordonae DSM 44160
6 reactions and 3 genes.
The model file names no subsystems; reactions are grouped by the subsystem or pathway that their identifiers have in BiGG, VMH, KEGG or MetaCyc, so a group may be only a fragment of its pathway.

reaction | equation | compartment | EC | gene rule | PMID
Lysine oxygenase | L-Lysine + O2 => CO2 + H+ + H2O + 5-Aminopentanamide | cytosol | 1.13.12.2 | - | -
APENTAMAH | H2O + 5-Aminopentanamide => 5-Aminopentanoate + Ammonia | cytosol | 3.5.1.30 | - | -
5-aminopentanoate:2-oxoglutarate aminotransferase | 2-Oxoglutarate + 5-Aminopentanoate <=> L-Glutamate + 5-Oxopentanoate | cytosol | 2.6.1.48 | - | -
Glutarate-semialdehyde:NAD+ oxidoreductase | H2O + NAD+ + 5-Oxopentanoate => 2 H+ + NADH + Glutarate | cytosol | 1.2.1.20 | WP_003419650.1 | -
Glutaryl-CoA synthetase | ATP + CoA + Glutarate => ADP + Phosphate + Glutaryl-CoA | cytosol | 6.2.1.6 | - | -
Glutaryl-CoA dehydrogenase (citosol) | FAD + H+ + Glutaryl-CoA => Crotonoyl-CoA + CO2 + FADH2 | cytosol | 1.3.99.7 | WP_065132967.1 or WP_069434289.1 | -